Pathway: Monobactam biosynthesis - Streptomyces dengpaensis
KEGG pathway sdx00261
Organism: Streptomyces dengpaensis (Prokaryotes > Bacteria > Actinomycetota > Streptomyces)
Genes are placed on KEGG's reference pathway by orthology. The organism may not use every step.
Class: Metabolism > Biosynthesis of other secondary metabolites

[Reactions]
L-4-Hydroxyphenylglycine + L-Arginine + L-Serine => Nocardicin G. 5 ATP + 3 L-4-Hydroxyphenylglycine + L-Arginine + L-Serine + H2O <=> 5 AMP + 5 Diphosphate + Nocardicin G + L-4-Hydroxyphenylglycyl-L-arginine (R10880). Catalysed by MbtH protein: C4B68_01250, C4B68_04555.
L-Aspartate => 4-Phospho-L-aspartate. ATP + L-Aspartate <=> ADP + 4-Phospho-L-aspartate (R00480, EC 2.7.2.4). Catalysed by aspartate kinase: C4B68_18470.
Sulfate => Adenylyl sulfate. ATP + Sulfate <=> Diphosphate + Adenylyl sulfate (R00529, EC 2.7.7.4). Catalysed by sulfate adenylyltransferase subunit 1: C4B68_09010; sulfate adenylyltransferase subunit 2: C4B68_09005.
Pyruvate + L-Aspartate 4-semialdehyde => (2S,4S)-4-Hydroxy-2,3,4,5-tetrahydrodipicolinate. L-Aspartate 4-semialdehyde + Pyruvate <=> (2S,4S)-4-Hydroxy-2,3,4,5-tetrahydrodipicolinate + H2O (R10147, EC 4.3.3.7). Catalysed by 4-hydroxy-tetrahydrodipicolinate synthase: C4B68_10610, C4B68_27205, dapA (C4B68_30855), C4B68_38335.
(2S,4S)-4-Hydroxy-2,3,4,5-tetrahydrodipicolinate => 2,3,4,5-Tetrahydrodipicolinate. 2,3,4,5-Tetrahydrodipicolinate + NAD+ + H2O <=> (2S,4S)-4-Hydroxy-2,3,4,5-tetrahydrodipicolinate + NADH + H+ (R04198, EC 1.17.1.8). Catalysed by 4-hydroxy-tetrahydrodipicolinate reductase: C4B68_10635.
(2S,4S)-4-Hydroxy-2,3,4,5-tetrahydrodipicolinate => 2,3,4,5-Tetrahydrodipicolinate. 2,3,4,5-Tetrahydrodipicolinate + NADP+ + H2O <=> (2S,4S)-4-Hydroxy-2,3,4,5-tetrahydrodipicolinate + NADPH + H+ (R04199, EC 1.17.1.8). Catalysed by 4-hydroxy-tetrahydrodipicolinate reductase: C4B68_10635.

[Other genes on the map]
C4B68_18465: aspartate-semialdehyde dehydrogenase [K00133; EC 1.2.1.11]
C4B68_26500: aspartate-semialdehyde dehydrogenase [K00133; EC 1.2.1.11]
